Iron uptake and metabolism in Alcaligenes sp. CHO6
Subsystem of Alcaligenes sp. CHO6 (Dengtongchu/Genome-metabolic-model), a genome-scale metabolic model of Alcaligenes sp. CHO6. It holds 9 reactions and 5 genes.
The model file names no subsystems; reactions are grouped by the subsystem or pathway that their identifiers have in BiGG, VMH, KEGG or MetaCyc, so a group may be only a fragment of its pathway.

1. L Aspartate 3 hydroxylase (ASP3H)
   2-Oxoglutarate + L-Aspartate + O2 -> Erythro 3 HydroxyL aspartate + CO2 + Succinate  (cytosol)

2. Ferribactin synthase  P putida specific (FBACS)
   L-2,4-Diaminobutanoate + Erythro 3 HydroxyL aspartate + L-Aspartate + Glycine + N5 hydroxyL ornithine + Ornithine + L-Serine + H+ -> Ferribactin Pputida KT2440 specific + 6 H2O  (cytosol)

3. L ornithine 5 monooxygenase (ORN5O)
   NADH + O2 + Ornithine -> H2O + N5 hydroxyL ornithine + NAD+  (cytosol)

4. Pyoverdine maduration I (PYOVDM1)
   Ferribactin Pputida KT2440 specific -> Pyoverdine precursor I  (periplasm)
   Genes: WP_003801976.1

5. Pyoverdine maduration 2 (PYOVDM2)
   Pyoverdine precursor I -> Pyoverdine P putida specific  (periplasm)

6. Pyoverdine export system (PYOVD2tex)
   ATP [cytosol] + H2O [cytosol] + Pyoverdine P putida specific [periplasm] -> ADP [cytosol] + H+ [cytosol] + Phosphate [cytosol] + Pyoverdine P putida specific [extracellular space]
   Genes: WP_003802697.1 and WP_336579747.1 and WP_336579748.1

7. Ferripyoverdine complex formation  P putida KT2440 specific (FE3PYOVDL2)
   Iron (Fe3+) + Pyoverdine P putida specific <-> Ferrypyoverdine P putida KT2440 specific  (extracellular space)
   Genes: none (spontaneous)

8. Ferric dicitrate chelation (FE3DCITCH)
   2 Citrate + Iron (Fe3+) <-> Fe(III)dicitrate  (cytosol)
   Genes: none (spontaneous)

9. Ferric dicitrate reductase  fmn (FE3DCITR3)
   2 Fe(III)dicitrate + Reduced FMN -> 4 Citrate + 2 Fe2+ + FMN C17H19N4O9P + 2 H+  (cytosol)
   Genes: WP_131071787.1

Genes: WP_131071787.1, WP_003802697.1, WP_336579747.1, WP_336579748.1, WP_003801976.1